A KEGG organism pathway
Organism: Polistes canadensis (Eukaryotes > Animals > Insects > Hymenoptera)
Projected from a reference pathway through KEGG orthologs, so not all of it need apply to this organism.

[Reaction sequence 1]
1. D-Fructose 6-phosphate => D-Glucosamine 6-phosphate. L-Glutamine + D-Fructose 6-phosphate <=> L-Glutamate + D-Glucosamine 6-phosphate (R00768, EC 2.6.1.16). Catalysed by glutamine---fructose-6-phosphate transaminase (isomerizing): 106784522.
2. D-Glucosamine 6-phosphate => N-Acetyl-D-glucosamine 6-phosphate. Acetyl-CoA + D-Glucosamine 6-phosphate <=> CoA + N-Acetyl-D-glucosamine 6-phosphate (R02058, EC 2.3.1.4). Catalysed by glucosamine-phosphate N-acetyltransferase: Gnpnat (106786148).
3. N-Acetyl-D-glucosamine 6-phosphate <=> N-Acetyl-alpha-D-glucosamine 1-phosphate (R08193, EC 5.4.2.3). Catalysed by phosphoacetylglucosamine mutase: nst (106786545).
4. N-Acetyl-alpha-D-glucosamine 1-phosphate => UDP-N-acetyl-alpha-D-glucosamine. UTP + N-Acetyl-alpha-D-glucosamine 1-phosphate <=> Diphosphate + UDP-N-acetyl-alpha-D-glucosamine (R00416, EC 2.7.7.23). Catalysed by UDP-N-acetylglucosamine/UDP-N-acetylgalactosamine diphosphorylase: mmy (106789218).

[Reaction sequence 2]
1. alpha-D-Glucose => alpha-D-Glucose 6-phosphate. ATP + alpha-D-Glucose <=> ADP + alpha-D-Glucose 6-phosphate (R01786, EC 2.7.1.1). Catalysed by hexokinase: 106783758.
2. alpha-D-Glucose 6-phosphate <=> D-Glucose 1-phosphate. D-Glucose 1-phosphate <=> alpha-D-Glucose 6-phosphate (R00959, EC 5.4.2.2). Catalysed by phosphoglucomutase: Pgm1 (106790198); phosphoglucomutase / phosphopentomutase: Pgm2a (106788970).
3. D-Glucose 1-phosphate <=> UDP-glucose. UTP + D-Glucose 1-phosphate <=> Diphosphate + UDP-glucose (R00289, EC 2.7.7.9). Catalysed by UTP--glucose-1-phosphate uridylyltransferase: UGP (106787995).

[Reaction sequence 3]
1. D-Mannose => D-Mannose 6-phosphate. ATP + D-Mannose <=> ADP + D-Mannose 6-phosphate (R01326, EC 2.7.1.1). Catalysed by hexokinase: 106783758.
2. D-Mannose 6-phosphate <=> D-Mannose 1-phosphate (R01818, EC 5.4.2.8). Catalysed by phosphomannomutase: Pmm2 (106788425).
3. D-Mannose 1-phosphate <=> GDP-mannose. GTP + D-Mannose 1-phosphate <=> Diphosphate + GDP-mannose (R00885, EC 2.7.7.13). Catalysed by mannose-1-phosphate guanylyltransferase: Gmppb (106785105).

[Reaction sequence 4]
1. alpha-D-Galactose => alpha-D-Galactose 1-phosphate. ATP + alpha-D-Galactose <=> ADP + alpha-D-Galactose 1-phosphate (R01092, EC 2.7.1.6). Catalysed by galactokinase: 106790990.
2. alpha-D-Galactose 1-phosphate <=> UDP-alpha-D-galactose. UDP-glucose + alpha-D-Galactose 1-phosphate <=> D-Glucose 1-phosphate + UDP-alpha-D-galactose (R00955, EC 2.7.7.12). Catalysed by UDPglucose--hexose-1-phosphate uridylyltransferase: Galt (106791820).

[Reaction sequence 5 (genes listed for only part of it)]
1. UDP-glucose => UDP-glucuronate. UDP-glucose + H2O + 2 NAD+ <=> UDP-glucuronate + 2 NADH + 2 H+ (R00286, EC 1.1.1.22). Catalysed by UDPglucose 6-dehydrogenase: sgl (106793884).
2. UDP-glucuronate => UDP-D-xylose. UDP-glucuronate <=> UDP-D-xylose + CO2 (R01384, EC 4.1.1.35). Catalysed by UDP-glucuronate decarboxylase: Uxs (106786801).
3. UDP-D-xylose <=> UDP-L-arabinose. Reaction R01473. No gene is listed for this step.

[Further reactions]
* N-Acetyl-alpha-D-galactosamine 1-phosphate <=> UDP-N-acetyl-D-galactosamine. UTP + N-Acetyl-alpha-D-galactosamine 1-phosphate <=> Diphosphate + UDP-N-acetyl-D-galactosamine (R10183, EC 2.7.7.83). Catalysed by UDP-N-acetylglucosamine/UDP-N-acetylgalactosamine diphosphorylase: mmy.
* N-Acetyl-D-glucosamine => N-Acetyl-D-glucosamine 6-phosphate. ATP + N-Acetyl-D-glucosamine <=> ADP + N-Acetyl-D-glucosamine 6-phosphate (R01201, EC 2.7.1.59). Catalysed by N-acetylglucosamine kinase: Nagk (106790384).
* D-Fructose 6-phosphate <=> D-Mannose 6-phosphate. D-Mannose 6-phosphate <=> D-Fructose 6-phosphate (R00772, EC 5.3.1.8). Catalysed by mannose-6-phosphate isomerase: Mpi (106788237).
* D-Glucosamine 6-phosphate => D-Fructose 6-phosphate. D-Glucosamine 6-phosphate + H2O <=> D-Fructose 6-phosphate + Ammonia (R00765, EC 3.5.99.6). Catalysed by glucosamine-6-phosphate deaminase: Oscillin (106788182).
* UDP-N-acetyl-alpha-D-glucosamine => Chitin. UDP-N-acetyl-alpha-D-glucosamine + Chitin <=> UDP + Chitin (R02335, EC 2.4.1.16). Catalysed by chitin synthase: kkv (106793893).
* N-Acetyl-D-glucosamine 6-phosphate => D-Glucosamine 6-phosphate. N-Acetyl-D-glucosamine 6-phosphate + H2O <=> D-Glucosamine 6-phosphate + Acetate (R02059, EC 3.5.1.25). Catalysed by N-acetylglucosamine-6-phosphate deacetylase: 106784207.
* D-Glucosamine => D-Glucosamine 6-phosphate. ATP + D-Glucosamine <=> ADP + D-Glucosamine 6-phosphate (R01961, EC 2.7.1.1). Catalysed by hexokinase: 106783758.
* Chitobiose => N-Acetyl-D-glucosamine. Chitobiose + H2O <=> 2 N-Acetyl-D-glucosamine (R00022, EC 3.2.1.52). Catalysed by hexosaminidase: 106789613, Hexo1 (106792133).
* alpha-D-Glucose 6-phosphate <=> beta-D-Fructose 6-phosphate (R02740, EC 5.3.1.9). Catalysed by glucose-6-phosphate isomerase: Pgi (106790633).
* alpha-D-Glucose 6-phosphate <=> D-Fructose 6-phosphate (R13199, EC 5.3.1.9). Catalysed by glucose-6-phosphate isomerase: Pgi.
* D-Fructose => D-Fructose 6-phosphate. ATP + D-Fructose <=> ADP + D-Fructose 6-phosphate (R00760, EC 2.7.1.1). Catalysed by hexokinase: 106783758.
* N-Acetyl-D-galactosamine => N-Acetyl-alpha-D-galactosamine 1-phosphate. N-Acetyl-D-galactosamine + ATP <=> N-Acetyl-alpha-D-galactosamine 1-phosphate + ADP (R08967, EC 2.7.1.157). Catalysed by N-acetylgalactosamine kinase: Galk (106792561).

This pathway is Amino sugar and nucleotide sugar metabolism - Polistes canadensis.
KEGG pathway pcf00520
Class: Metabolism > Glycan biosynthesis and metabolism

[Modules complete in this genome]
* UDP-Glc biosynthesis, Glc => UDP-Glc (M00549)
* UDP-Gal biosynthesis, Gal => UDP-Gal (M00554)
* UDP-GlcNAc biosynthesis, eukaryotes, Fru-6P => UDP-GlcNAc (M00892)
* UDP-GlcNAc biosynthesis, GlcNAc => UDP-GlcNAc (M01003)
* GDP-Man biosynthesis, Man => GDP-Man (M01015)
* GDP-Man biosynthesis, Fru-6P => GDP-Man (M01000)
